Organism: Geomonas limicola. Proteins placed by automatic annotation (unreviewed entries).

Sub-pathway: L-threonine from L-aspartate
Step 1 of 5: aspartate kinase (EC 2.7.2.4). Genes: GMLC_38640 (A0A6V8NCE6)
  L-aspartate + ATP = 4-phospho-L-aspartate + ADP [RHEA:23776]
Step 2 of 5: aspartate-semialdehyde dehydrogenase (EC 1.2.1.11). Genes: asd_1 (GMLC_42340, A0A6V8NDE5), asd_2 (GMLC_42350, A0A6V8NDN4)
  L-aspartate 4-semialdehyde + phosphate + NADP(+) = 4-phospho-L-aspartate + NADPH + H(+) [RHEA:24284]
Step 3 of 5: homoserine dehydrogenase (EC 1.1.1.3). Genes: hom (GMLC_16280, A0A6V8N9W4)
  L-homoserine + NADP(+) = L-aspartate 4-semialdehyde + NADPH + H(+) [RHEA:15761]
Step 5 of 5: threonine synthase (EC 4.2.3.1). Genes: thrC (GMLC_38300, A0A6V8NCJ5)
  O-phospho-L-homoserine + H2O = L-threonine + phosphate [RHEA:10840]

Pathway: L-threonine biosynthesis (amino-acid biosynthesis) in Geomonas limicola.
